Mismatch repair - Paenibacillus albicereus
KEGG pathway palr03430
Organism: Paenibacillus albicereus (Prokaryotes > Bacteria > Bacilli > Paenibacillus)
Projected from a reference pathway through KEGG orthologs, so not all of it need apply to this organism.
Class: Genetic Information Processing > Replication and repair

Genes:
- mutS (HGI30_10805): DNA mismatch repair protein MutS [K03555]
- HGI30_07210: endonuclease MutS2 [K07456]
- HGI30_11060: DNA mismatch repair protein MutS [K07456]
- mutL (HGI30_10810): DNA mismatch repair endonuclease MutL [K03572]
- HGI30_02405: ATP-dependent helicase [K03657; EC 5.6.2.4]
- pcrA (HGI30_02795): DNA helicase PcrA [K03657; EC 5.6.2.4]
- HGI30_11805: UvrD-helicase domain-containing protein [K03657; EC 5.6.2.4]
- HGI30_11910: ATP-binding domain-containing protein [K03657; EC 5.6.2.4]
- HGI30_14650: UvrD-helicase domain-containing protein [K03657; EC 5.6.2.4]
- HGI30_09665: exodeoxyribonuclease VII large subunit [K03601; EC 3.1.11.6]
- xseB (HGI30_09670): exodeoxyribonuclease VII small subunit [K03602; EC 3.1.11.6]
- recJ (HGI30_15660): single-stranded-DNA-specific exonuclease RecJ [K07462; EC 3.1.-.-]
- ssb (HGI30_22895): single-stranded DNA-binding protein [K03111]
- HGI30_16470: DNA polymerase III subunit alpha [K02337; EC 2.7.7.7]
- HGI30_16565: hypothetical protein [K02337; EC 2.7.7.7]
- HGI30_12220: PolC-type DNA polymerase III [K03763; EC 2.7.7.7]
- dnaN (HGI30_00010): DNA polymerase III subunit beta [K02338; EC 2.7.7.7]
- dnaX (HGI30_01260): DNA polymerase III subunit gamma/tau [K02343; EC 2.7.7.7]
- holA (HGI30_14200): DNA polymerase III subunit delta [K02340; EC 2.7.7.7]
- holB (HGI30_00100): DNA polymerase III subunit delta' [K02341; EC 2.7.7.7]
- ligA (HGI30_02800): NAD-dependent DNA ligase LigA [K01972; EC 6.5.1.2]
